chronic asthma
Mus musculus, Rat Genome Database disease ontology annotations

An asthma that is characterized by the development of persistent airway inflammation and recurrent attacks of breathlessness and wheezing, which vary in severity and frequency.

Identifier: DOID:0080809
Synonyms: chronic obstructive asthma; chronic obstructive asthma with acute exacerbation; chronic obstructive asthma with status asthmaticus
Parent terms: is a asthma
Child terms with annotated genes: extrinsic asthma (55); childhood-onset asthma (27); nocturnal asthma (2); cough variant asthma (3); adult-onset asthma (1); intrinsic asthma (53)
Evidence codes: ISO sequence orthology

Genes annotated directly (2):
- Pgap3 (post-GPI attachment to proteins 3): ISO PMID:32795586
- Ngf (nerve growth factor): treatment, ISO PMID:30681402

Further genes annotated to more specific terms (105):
- Acsl3 (acyl-CoA synthetase long-chain family member 3)
- Adcy9 (adenylate cyclase 9)
- Adrb2 (adrenergic receptor, beta 2)
- Ager (advanced glycosylation end product-specific receptor)
- Alox5 (arachidonate 5-lipoxygenase)
- Bcl2 (B cell leukemia/lymphoma 2)
- Cacng6 (calcium channel, voltage-dependent, gamma subunit 6)
- Ccl26 (C-C motif chemokine ligand 26)
- Ccl5 (C-C motif chemokine ligand 5)
- Ccr3 (C-C motif chemokine receptor 3)
- Cd86 (CD86 antigen)
- Cdh17 (cadherin 17)
- Cdhr3 (cadherin-related family member 3)
- Chit1 (chitinase 1)
- Ctnna3 (catenin alpha 3)
- Cyp27b1 (cytochrome P450, family 27, subfamily b, polypeptide 1)
- Cysltr1 (cysteinyl leukotriene receptor 1)
- Cysltr2 (cysteinyl leukotriene receptor 2)
- Dennd1b (DENN domain containing 1B)
- Dnah11 (dynein, axonemal, heavy chain 11)
- Ear1 (eosinophil-associated, ribonuclease A family, member 1)
- Edn1 (endothelin 1)
- Epx (eosinophil peroxidase)
- Fancc (Fanconi anemia, complementation group C)
- Fas (Fas cell surface death receptor)
- Fasl (Fas ligand)
- Flg (filaggrin)
- Gc (vitamin D binding protein)
- Glcci1 (glucocorticoid induced transcript 1)
- H2-Aa (histocompatibility 2, class II antigen A, alpha)
- H2-Ab1 (histocompatibility 2, class II antigen A, beta 1)
- H2-Eb1 (histocompatibility 2, class II antigen E beta)
- H2-M2 (histocompatibility 2, M region locus 2)
- H2-Oa (histocompatibility 2, O region alpha locus)
- H2-Pa (histocompatibility 2, P region alpha locus)
- H2-T23 (histocompatibility 2, T region locus 23)
- Herc2 (HECT and RLD domain containing E3 ubiquitin protein ligase 2)
- Hlx (H2.0-like homeobox)
- Hpgds (hematopoietic prostaglandin D synthase)
- Hspa1b (heat shock protein family A (Hsp70) member 1B)
- Ifngr2 (interferon gamma receptor 2)
- Ikzf3 (IKAROS family zinc finger 3)
- Il13 (interleukin 13)
- Il17a (interleukin 17A)
- Il17f (interleukin 17F)
- Il1rl1 (interleukin 1 receptor-like 1)
- Il23a (interleukin 23, alpha subunit p19)
- Il25 (interleukin 25)
- Il33 (interleukin 33)
- Il4 (interleukin 4)
- Il5 (interleukin 5)
- Il6 (interleukin 6)
- Il7r (interleukin 7 receptor)
- Lpcat1 (lysophosphatidylcholine acyltransferase 1)
- Lrrc3c (leucine rich repeat containing 3C)
- Ltc4s (leukotriene C4 synthase)
- Ms4a2 (membrane-spanning 4-domains, subfamily A, member 2)
- Nfkbia (nuclear factor of kappa light polypeptide gene enhancer in B cells inhibitor, alpha)
- Nos1 (nitric oxide synthase 1, neuronal)
- Nos2 (nitric oxide synthase 2, inducible)
- Nos3 (nitric oxide synthase 3, endothelial cell)
- Npsr1 (neuropeptide S receptor 1)
- Ormdl3 (ORM1-like 3 (S. cerevisiae))
- Pcdh1 (protocadherin 1)
- Phf11d (PHD finger protein 11D)
- Pkdcc (protein kinase domain containing, cytoplasmic)
- Pla2g4a (phospholipase A2, group IVA (cytosolic, calcium-dependent))
- Postn (periostin, osteoblast specific factor)
- Ppia (peptidylprolyl isomerase A)
- Prkca (protein kinase C, alpha)
- Prkd1 (protein kinase D1)
- Ptgdr (prostaglandin D receptor)
- Ptgdr2 (prostaglandin D2 receptor 2)
- Ptger1 (prostaglandin E receptor 1 (subtype EP1))
- Ptger2 (prostaglandin E receptor 2 (subtype EP2))
- Ptger3 (prostaglandin E receptor 3 (subtype EP3))
- Ptger4 (prostaglandin E receptor 4 (subtype EP4))
- Ptgir (prostaglandin I receptor (IP))
- Ptgs1 (prostaglandin-endoperoxide synthase 1)
- Ptgs2 (prostaglandin-endoperoxide synthase 2)
- Rcbtb1 (regulator of chromosome condensation (RCC1) and BTB (POZ) domain containing protein 1)
- Rora (RAR-related orphan receptor alpha)
- Sema3d (sema domain, immunoglobulin domain (Ig), short basic domain, secreted, (semaphorin) 3D)
- Slc2a10 (solute carrier family 2 (facilitated glucose transporter), member 10)
- Spink5 (serine peptidase inhibitor, Kazal type 5)
- Stip1 (stress-induced phosphoprotein 1)
- Tac1 (tachykinin 1)
- Tacr1 (tachykinin receptor 1)
- Tap2 (transporter 2, ATP-binding cassette, sub-family B (MDR/TAP))
- Tbx21 (T-box 21)
- Tbxa2r (thromboxane A2 receptor)
- Tenm3 (teneurin transmembrane protein 3)
- Tgfb1 (transforming growth factor, beta 1)
- Timd4 (T cell immunoglobulin and mucin domain containing 4)
- Tnc (tenascin C)
- Tnf (tumor necrosis factor)
- Trem1 (triggering receptor expressed on myeloid cells 1)
- Trpa1 (transient receptor potential cation channel, subfamily A, member 1)
- Trpv1 (transient receptor potential cation channel, subfamily V, member 1)
- Trpv2 (transient receptor potential cation channel, subfamily V, member 2)
- Trpv4 (transient receptor potential cation channel, subfamily V, member 4)
- Trpv5 (transient receptor potential cation channel, subfamily V, member 5)
- Vdr (vitamin D (1,25-dihydroxyvitamin D3) receptor)
- Wdr36 (WD repeat domain 36)
- Zpbp2 (zona pellucida binding protein 2)
